# Xylene degradation - Thauera sinica
KEGG pathway thk00622
Organism: Thauera sinica (Prokaryotes > Bacteria > Betaproteobacteria > Thauera)
The steps and any description are KEGG's general ones. This genome's genes are matched to them by orthology.
Class: Metabolism > Xenobiotics biodegradation and metabolism

Catechol meta-cleavage, catechol => acetyl-CoA / 4-methylcatechol => propanoyl-CoA (module M00569, complete in this genome):
(1) Catechol => 2-Hydroxymuconate semialdehyde. Catechol + Oxygen <=> 2-Hydroxymuconate semialdehyde (R00816, EC 1.13.11.2). Catalysed by catechol 2,3-dioxygenase: CCZ27_04560, CCZ27_10810, CCZ27_16265.
(2) 2-Hydroxymuconate semialdehyde => 2-Hydroxymuconate. 2-Hydroxymuconate semialdehyde + NAD+ + H2O <=> 2-Hydroxymuconate + NADH + H+ (R02762, EC 1.2.1.85). Catalysed by aminomuconate-semialdehyde/2-hydroxymuconate-6-semialdehyde dehydrogenase: CCZ27_10700, CCZ27_10775, CCZ27_16270.
(3) 2-Hydroxymuconate <=> gamma-Oxalocrotonate (R03966, EC 5.3.2.6). Catalysed by 4-oxalocrotonate tautomerase: CCZ27_04610, CCZ27_10760, CCZ27_20590.
(4) gamma-Oxalocrotonate => 2-Hydroxy-2,4-pentadienoate. gamma-Oxalocrotonate <=> 2-Hydroxy-2,4-pentadienoate + CO2 (R02602, EC 4.1.1.77). Catalysed by 2-oxo-3-hexenedioate decarboxylase: dmpH (CCZ27_10765), dmpH (CCZ27_16280).
* Alternative to steps 2-4: 2-Hydroxymuconate semialdehyde => 2-Hydroxy-2,4-pentadienoate. 2-Hydroxy-2,4-pentadienoate + Formate <=> 2-Hydroxymuconate semialdehyde + H2O (R02604, EC 3.7.1.9). Catalysed by 2-hydroxymuconate-semialdehyde hydrolase: CCZ27_04595, CCZ27_20840.
(5) 2-Hydroxy-2,4-pentadienoate => 4-Hydroxy-2-oxopentanoate. 2-Hydroxy-2,4-pentadienoate + H2O <=> 4-Hydroxy-2-oxopentanoate (R02601, EC 4.2.1.80). Catalysed by 2-oxopent-4-enoate/cis-2-oxohex-4-enoate hydratase: dmpE (CCZ27_10770), dmpE (CCZ27_16275).
(6) 4-Hydroxy-2-oxopentanoate => Pyruvate + Acetaldehyde. Acetaldehyde + Pyruvate <=> 4-Hydroxy-2-oxopentanoate (R00750, EC 4.1.3.39). Catalysed by 4-hydroxy-2-oxovalerate/4-hydroxy-2-oxohexanoate aldolase: dmpG (CCZ27_04605), dmpG (CCZ27_10750).
(7) Acetaldehyde <=> Acetyl-CoA. Acetaldehyde + CoA + NAD+ <=> Acetyl-CoA + NADH + H+ (R00228, EC 1.2.1.10). Catalysed by acetaldehyde/propanal dehydrogenase: CCZ27_04600, CCZ27_10755.
(8) New starting compound: 4-Methylcatechol => 2-Hydroxy-5-methyl-cis,cis-muconic semialdehyde. 4-Methylcatechol + Oxygen <=> 2-Hydroxy-5-methyl-cis,cis-muconic semialdehyde (R05295, EC 1.13.11.2). Catalysed by catechol 2,3-dioxygenase: CCZ27_04560, CCZ27_10810, CCZ27_16265.
(9) 2-Hydroxy-5-methyl-cis,cis-muconic semialdehyde => 2-Hydroxy-5-methyl-cis,cis-muconate. 2-Hydroxy-5-methyl-cis,cis-muconic semialdehyde + NAD+ + H2O <=> 2-Hydroxy-5-methyl-cis,cis-muconate + NADH + H+ (R05353, EC 1.2.1.85). Catalysed by aminomuconate-semialdehyde/2-hydroxymuconate-6-semialdehyde dehydrogenase: CCZ27_10700, CCZ27_10775, CCZ27_16270.
(10) 2-Hydroxy-5-methyl-cis,cis-muconate <=> 2-Oxo-5-methyl-cis-muconate (R05389, EC 5.3.2.6). Catalysed by 4-oxalocrotonate tautomerase: CCZ27_04610, CCZ27_10760, CCZ27_20590.
(11) 2-Oxo-5-methyl-cis-muconate => 2-Hydroxy-cis-hex-2,4-dienoate. 2-Oxo-5-methyl-cis-muconate <=> 2-Hydroxy-cis-hex-2,4-dienoate + CO2 (R05374, EC 4.1.1.77). Catalysed by 2-oxo-3-hexenedioate decarboxylase: dmpH.
* Alternative to steps 9-11: 2-Hydroxy-5-methyl-cis,cis-muconic semialdehyde => 2-Hydroxy-cis-hex-2,4-dienoate. 2-Hydroxy-5-methyl-cis,cis-muconic semialdehyde + H2O <=> Formate + 2-Hydroxy-cis-hex-2,4-dienoate (R05865, EC 3.7.1.9). Catalysed by 2-hydroxymuconate-semialdehyde hydrolase: CCZ27_04595, CCZ27_20840.
(12) 2-Hydroxy-cis-hex-2,4-dienoate => 4-Hydroxy-2-oxohexanoic acid. 2-Hydroxy-cis-hex-2,4-dienoate + H2O <=> 4-Hydroxy-2-oxohexanoic acid (R05864, EC 4.2.1.132). Catalysed by 2-oxopent-4-enoate/cis-2-oxohex-4-enoate hydratase: dmpE.
(13) 4-Hydroxy-2-oxohexanoic acid => Pyruvate + Propanal. Propanal + Pyruvate <=> 4-Hydroxy-2-oxohexanoic acid (R05298, EC 4.1.3.43). Catalysed by 4-hydroxy-2-oxovalerate/4-hydroxy-2-oxohexanoate aldolase: dmpG.
(14) Propanal <=> Propanoyl-CoA. Propanal + NAD+ + CoA <=> Propanoyl-CoA + NADH + H+ (R09097, EC 1.2.1.87). Catalysed by acetaldehyde/propanal dehydrogenase: CCZ27_04600, CCZ27_10755.

Benzoate degradation, benzoate => catechol / methylbenzoate => methylcatechol (module M00551, complete in this genome):
(1) Benzoate => (1R,6S)-1,6-Dihydroxycyclohexa-2,4-diene-1-carboxylate. Benzoate + NADH + H+ + Oxygen <=> (1R,6S)-1,6-Dihydroxycyclohexa-2,4-diene-1-carboxylate + NAD+ (R05621, EC 1.14.12.10). Catalysed by benzoate/toluate 1,2-dioxygenase subunit alpha: CCZ27_03200, CCZ27_06680, benA (CCZ27_16255); benzoate/toluate 1,2-dioxygenase subunit beta: CCZ27_03205, CCZ27_06685, benB (CCZ27_16250); benzoate/toluate 1,2-dioxygenase reductase component: CCZ27_15550, CCZ27_16245, CCZ27_20825.
(2) (1R,6S)-1,6-Dihydroxycyclohexa-2,4-diene-1-carboxylate => Catechol. (1R,6S)-1,6-Dihydroxycyclohexa-2,4-diene-1-carboxylate + NAD+ <=> Catechol + NADH + CO2 + H+ (R00813, EC 1.3.1.25). Catalysed by dihydroxycyclohexadiene carboxylate dehydrogenase: benD (CCZ27_03210), benD (CCZ27_16240).
(3) New starting compound: Toluate => cis-1,2-Dihydroxy-4-methylcyclohexa-3,5-diene-1-carboxylate. Toluate + Oxygen + NADH + H+ <=> cis-1,2-Dihydroxy-4-methylcyclohexa-3,5-diene-1-carboxylate + NAD+ (R05290, EC 1.14.12.-). Catalysed by benzoate/toluate 1,2-dioxygenase subunit alpha: CCZ27_03200, CCZ27_06680, benA; benzoate/toluate 1,2-dioxygenase subunit beta: CCZ27_03205, CCZ27_06685, benB; benzoate/toluate 1,2-dioxygenase reductase component: CCZ27_15550, CCZ27_16245, CCZ27_20825.
(4) cis-1,2-Dihydroxy-4-methylcyclohexa-3,5-diene-1-carboxylate => 4-Methylcatechol. cis-1,2-Dihydroxy-4-methylcyclohexa-3,5-diene-1-carboxylate + NAD+ <=> 4-Methylcatechol + CO2 + NADH + H+ (R05292, EC 1.3.1.67). Catalysed by dihydroxycyclohexadiene carboxylate dehydrogenase: benD.
(5) New starting compound: o-Toluate => 1,2-Dihydroxy-6-methylcyclohexa-3,5-dienecarboxylate. o-Toluate + Oxygen + NADH + H+ <=> 1,2-Dihydroxy-6-methylcyclohexa-3,5-dienecarboxylate + NAD+ (R05428, EC 1.14.12.-). Catalysed by benzoate/toluate 1,2-dioxygenase subunit alpha: CCZ27_03200, CCZ27_06680, benA; benzoate/toluate 1,2-dioxygenase subunit beta: CCZ27_03205, CCZ27_06685, benB; benzoate/toluate 1,2-dioxygenase reductase component: CCZ27_15550, CCZ27_16245, CCZ27_20825.
(6) 1,2-Dihydroxy-6-methylcyclohexa-3,5-dienecarboxylate => 2,3-Dihydroxytoluene. 1,2-Dihydroxy-6-methylcyclohexa-3,5-dienecarboxylate + NAD+ <=> 2,3-Dihydroxytoluene + NADH + CO2 + H+ (R05314, EC 1.3.1.68). Catalysed by dihydroxycyclohexadiene carboxylate dehydrogenase: benD.
(7) New starting compound: m-Methylbenzoate => 1,6-Dihydroxy-5-methylcyclohexa-2,4-dienecarboxylate. m-Methylbenzoate + NADH + Oxygen + H+ <=> 1,6-Dihydroxy-5-methylcyclohexa-2,4-dienecarboxylate + NAD+ (R05665, EC 1.14.12.-). Catalysed by benzoate/toluate 1,2-dioxygenase subunit alpha: CCZ27_03200, CCZ27_06680, benA; benzoate/toluate 1,2-dioxygenase subunit beta: CCZ27_03205, CCZ27_06685, benB; benzoate/toluate 1,2-dioxygenase reductase component: CCZ27_15550, CCZ27_16245, CCZ27_20825.
(8) 1,6-Dihydroxy-5-methylcyclohexa-2,4-dienecarboxylate => 2,3-Dihydroxytoluene. 1,6-Dihydroxy-5-methylcyclohexa-2,4-dienecarboxylate + NAD+ <=> 2,3-Dihydroxytoluene + CO2 + NADH + H+ (R05309, EC 1.3.1.-). Catalysed by dihydroxycyclohexadiene carboxylate dehydrogenase: benD.

Further reactions:
* Toluate => cis-1,2-Dihydroxy-4-methylcyclohexa-3,5-diene-1-carboxylate. Toluate + Oxygen + NADPH + H+ <=> cis-1,2-Dihydroxy-4-methylcyclohexa-3,5-diene-1-carboxylate + NADP+ (R05291, EC 1.14.12.-). Catalysed by benzoate/toluate 1,2-dioxygenase subunit alpha: CCZ27_03200, CCZ27_06680, benA; benzoate/toluate 1,2-dioxygenase subunit beta: CCZ27_03205, CCZ27_06685, benB; benzoate/toluate 1,2-dioxygenase reductase component: CCZ27_15550, CCZ27_16245, CCZ27_20825.
* cis-1,2-Dihydroxy-4-methylcyclohexa-3,5-diene-1-carboxylate => 4-Methylcatechol. cis-1,2-Dihydroxy-4-methylcyclohexa-3,5-diene-1-carboxylate + NADP+ <=> 4-Methylcatechol + CO2 + NADPH + H+ (R05293, EC 1.3.1.67). Catalysed by dihydroxycyclohexadiene carboxylate dehydrogenase: benD.
* 2,3-Dihydroxytoluene => 2-Hydroxy-6-keto-2,4-heptadienoate. 2,3-Dihydroxytoluene + Oxygen <=> 2-Hydroxy-6-keto-2,4-heptadienoate (R04089, EC 1.13.11.2). Catalysed by catechol 2,3-dioxygenase: CCZ27_04560, CCZ27_10810, CCZ27_16265.

Modules complete in this genome:
* Benzoate degradation, benzoate => catechol / methylbenzoate => methylcatechol (M00551)
* Catechol meta-cleavage, catechol => acetyl-CoA / 4-methylcatechol => propanoyl-CoA (M00569)
